MapMan bin: Photosynthesis > photophosphorylation > chlororespiration > NADH dehydrogenase-like (NDH) complex > assembly and maintenance > assembly factor (CRR1)
Species: Spirodela polyrhiza
Database: MapMan bin assignment (PLAZA 5.0)
Identifier: 1.1.8.1.6.3
Parent bin: Photosynthesis > photophosphorylation > chlororespiration > NADH dehydrogenase-like (NDH) complex > assembly and maintenance

Genes assigned to this bin (1):
- Spipo1G0097300
